Pathway: Fructose and mannose metabolism - Staphylococcus lloydii
KEGG pathway sllo00051
Organism: Staphylococcus lloydii (Prokaryotes > Bacteria > Bacilli > Staphylococcus)
The steps and any description are KEGG's general ones. This genome's genes are matched to them by orthology.
Class: Metabolism > Carbohydrate metabolism

[Reactions]
- D-Fructose 6-phosphate <=> D-Mannose 6-phosphate. D-Mannose 6-phosphate <=> D-Fructose 6-phosphate (R00772, EC 5.3.1.8). Catalysed by mannose-6-phosphate isomerase: manA (ISP08_02035), ISP08_03910.
- D-Fructose => D-Fructose 6-phosphate. ATP + D-Fructose <=> ADP + D-Fructose 6-phosphate (R00760, EC 2.7.1.4). Catalysed by fructokinase: ISP08_04420.
- D-Fructose 6-phosphate => D-Fructose 1,6-bisphosphate. ATP + D-Fructose 6-phosphate <=> ADP + D-Fructose 1,6-bisphosphate (R00756, EC 2.7.1.11). Catalysed by 6-phosphofructokinase 1: pfkA (ISP08_05790).
- D-Fructose 1,6-bisphosphate => D-Fructose 6-phosphate. D-Fructose 1,6-bisphosphate + H2O <=> D-Fructose 6-phosphate + Orthophosphate (R00762, EC 3.1.3.11). Catalysed by fructose-1,6-bisphosphatase III: ISP08_02475.
- D-Fructose 1,6-bisphosphate <=> D-Glyceraldehyde 3-phosphate. D-Fructose 1,6-bisphosphate <=> Glycerone phosphate + D-Glyceraldehyde 3-phosphate (R01068, EC 4.1.2.13). Catalysed by fructose-bisphosphate aldolase, class I: ISP08_01800; fructose-bisphosphate aldolase, class II: ISP08_04010.
- D-Glyceraldehyde 3-phosphate <=> Glycerone phosphate (R01015, EC 5.3.1.1). Catalysed by triosephosphate isomerase (TIM): ISP08_09885.
- D-Fructose 1-phosphate <=> Glycerone phosphate + D-Glyceraldehyde (R02568, EC 4.1.2.13). Catalysed by fructose-bisphosphate aldolase, class I: ISP08_01800; fructose-bisphosphate aldolase, class II: ISP08_04010.
- D-Fructose 1-phosphate => D-Fructose 1,6-bisphosphate. ATP + D-Fructose 1-phosphate <=> ADP + D-Fructose 1,6-bisphosphate (R13203, EC 2.7.1.56). Catalysed by 1-phosphofructokinase: pfkB (ISP08_10240).
- D-Fructose => D-Fructose 1-phosphate. Protein N(pi)-phospho-L-histidine + D-Fructose <=> Protein histidine + D-Fructose 1-phosphate (R03232, EC 2.7.1.202). Catalysed by fructose PTS system EIIA component: ISP08_12745; fructose PTS system EIIB component: ISP08_12750; fructose PTS system EIIBC or EIIC component: ISP08_10235, ISP08_12740.
- D-Allose 6-phosphate <=> D-Allulose 6-phosphate (R09030, EC 5.3.1.6). Catalysed by ribose 5-phosphate isomerase B: rpiB (ISP08_02890).
- D-Allulose 6-phosphate <=> D-Fructose 6-phosphate (R09031, EC 5.1.3.-). Catalysed by D-allulose-6-phosphate 3-epimerase: ISP08_12735.
- D-Mannitol 1-phosphate <=> D-Fructose 6-phosphate. D-Mannitol 1-phosphate + NAD+ <=> D-Fructose 6-phosphate + NADH + H+ (R00758, EC 1.1.1.17). Catalysed by mannitol-1-phosphate 5-dehydrogenase: ISP08_03845.
- Mannitol => D-Mannitol 1-phosphate. Protein N(pi)-phospho-L-histidine + Mannitol <=> Protein histidine + D-Mannitol 1-phosphate (R02704, EC 2.7.1.197). Catalysed by mannitol PTS system EIIA component: ISP08_03850; mannitol PTS system EIICBA or EIICB component: ISP08_03860.
